Protein biosynthesis > translation initiation > Pre-Initiation Complex (PIC) module > eIF1 PIC assembly factor activity
Oropetium thomaeum, MapMan bin assignment (PLAZA 5.0)

Identifier: 17.4.1.1
Parent bin: Protein biosynthesis > translation initiation > Pre-Initiation Complex (PIC) module
Child terms with annotated genes: Protein biosynthesis > translation initiation > Pre-Initiation Complex (PIC) module > eIF1 PIC assembly factor activity > assembly factor (eIF1) (4)

Protein biosynthesis > translation initiation > Pre-Initiation Complex (PIC) module > eIF1 PIC assembly factor activity > assembly factor (eIF1) (4):
Ot_Chr3_g18570, Ot_Chr5_g03441, Ot_Chr6_g01766, Ot_Chr7_gn38113
